Predicted complex DLL3-PDP2-SULF2
Organism: Homo sapiens
Complex Portal accession: CPX-16221

Components:
1. SULF2 (Extracellular sulfatase Sulf-2, UniProt Q8IWU5)
2. DLL3 (Delta-like protein 3, UniProt Q9NYJ7)
3. PDP2 ([Pyruvate dehydrogenase [acetyl-transferring]]-phosphatase 2, mitochondrial, UniProt Q9P2J9)

hu.MAP: huMAP3_10613.1
Evidence: machine learning method evidence used in automatic assertion (ECO:0008004)